Organism: Aquimonas voraii. Proteins placed by automatic annotation (unreviewed entries).

Sub-pathway: spermidine from putrescine
Step 1 of 1: spermidine synthase (EC 2.5.1.16). Genes: speE (SAMN04488509_10563, A0A1G6WNG8)
  S-adenosyl 3-(methylsulfanyl)propylamine + putrescine = S-methyl-5'-thioadenosine + spermidine + H(+) [RHEA:12721]

Pathway: spermidine biosynthesis (amine and polyamine biosynthesis) in Aquimonas voraii.
